Organism: Herminiimonas arsenicoxydans. Proteins placed by automatic annotation (unreviewed entries).

Other members. Genes: HEAR1010 (A4G3V5)

Pathway: protoheme biosynthesis (porphyrin-containing compound metabolism) in Herminiimonas arsenicoxydans.
